Organism: Neisseria weaveri. Proteins placed by automatic annotation (unreviewed entries).

Sub-pathway: IMP from 5-formamido-1-(5-phospho-D-ribosyl)imidazole-4-carboxamide
Step 1 of 1: IMP cyclohydrolase (EC 3.5.4.10); phosphoribosylaminoimidazolecarboxamide formyltransferase (EC 2.1.2.3). Genes: purH (NCTC12742_00945, A0A3S5B4D8)
  IMP + H2O = 5-formamido-1-(5-phospho-D-ribosyl)imidazole-4-carboxamide [RHEA:18445]
  (6R)-10-formyltetrahydrofolate + 5-amino-1-(5-phospho-beta-D-ribosyl)imidazole-4-carboxamide = 5-formamido-1-(5-phospho-D-ribosyl)imidazole-4-carboxamide + (6S)-5,6,7,8-tetrahydrofolate [RHEA:22192]

Sub-pathway: N(1)-(5-phospho-D-ribosyl)glycinamide from 5-phospho-alpha-D-ribose 1-diphosphate
Step 1 of 2: amidophosphoribosyltransferase (EC 2.4.2.14). Genes: purF (NCTC12742_01850, A0A3S5C4J8)
  5-phospho-beta-D-ribosylamine + L-glutamate + diphosphate = 5-phospho-alpha-D-ribose 1-diphosphate + L-glutamine + H2O [RHEA:14905]
Step 2 of 2: phosphoribosylamine--glycine ligase (EC 6.3.4.13). Genes: purD (NCTC12742_01131, A0A448VNB8)
  5-phospho-beta-D-ribosylamine + glycine + ATP = N(1)-(5-phospho-beta-D-ribosyl)glycinamide + ADP + phosphate + H(+) [RHEA:17453]

Sub-pathway: N(2)-formyl-N(1)-(5-phospho-D-ribosyl)glycinamide from N(1)-(5-phospho-D-ribosyl)glycinamide (10-formyl THF route)
Step 1 of 1: phosphoribosylglycinamide formyltransferase 1 (EC 2.1.2.2). Genes: purN (NCTC12742_00378, A0A3S5C383)
  N(1)-(5-phospho-beta-D-ribosyl)glycinamide + (6R)-10-formyltetrahydrofolate = N(2)-formyl-N(1)-(5-phospho-beta-D-ribosyl)glycinamide + (6S)-5,6,7,8-tetrahydrofolate + H(+) [RHEA:15053]

Sub-pathway: 5-amino-1-(5-phospho-D-ribosyl)imidazole from N(2)-formyl-N(1)-(5-phospho-D-ribosyl)glycinamide
Step 1 of 2: phosphoribosylformylglycinamidine synthase (EC 6.3.5.3). Genes: purL (NCTC12742_02075, A0A3S4ZN26)
  N(2)-formyl-N(1)-(5-phospho-beta-D-ribosyl)glycinamide + L-glutamine + ATP + H2O = 2-formamido-N(1)-(5-O-phospho-beta-D-ribosyl)acetamidine + L-glutamate + ADP + phosphate + H(+) [RHEA:17129]
Step 2 of 2: phosphoribosylformylglycinamidine cyclo-ligase (EC 6.3.3.1). Genes: purM (NCTC12742_01758, A0A3S5ABS7)
  2-formamido-N(1)-(5-O-phospho-beta-D-ribosyl)acetamidine + ATP = 5-amino-1-(5-phospho-beta-D-ribosyl)imidazole + ADP + phosphate + H(+) [RHEA:23032]

Sub-pathway: 5-amino-1-(5-phospho-D-ribosyl)imidazole-4-carboxylate from 5-amino-1-(5-phospho-D-ribosyl)imidazole (N5-CAIR route)
Step 1 of 2: 5-(carboxyamino)imidazole ribonucleotide synthase (EC 6.3.4.18). Genes: purK (NCTC12742_00254, A0A448VIG0)
  5-amino-1-(5-phospho-beta-D-ribosyl)imidazole + hydrogencarbonate + ATP = 5-carboxyamino-1-(5-phospho-D-ribosyl)imidazole + ADP + phosphate + 2 H(+) [RHEA:19317]
Step 2 of 2: 5-(carboxyamino)imidazole ribonucleotide mutase (EC 5.4.99.18). Genes: purE (NCTC12742_00328, A0A448VIY8)
  5-carboxyamino-1-(5-phospho-D-ribosyl)imidazole + H(+) = 5-amino-1-(5-phospho-D-ribosyl)imidazole-4-carboxylate [RHEA:13193]

Sub-pathway: 5-amino-1-(5-phospho-D-ribosyl)imidazole-4-carboxamide from 5-amino-1-(5-phospho-D-ribosyl)imidazole-4-carboxylate
Step 1 of 2: phosphoribosylaminoimidazolesuccinocarboxamide synthase (EC 6.3.2.6). Genes: purC (NCTC12742_01682, A0A448VPT2)
  5-amino-1-(5-phospho-D-ribosyl)imidazole-4-carboxylate + L-aspartate + ATP = (2S)-2-[5-amino-1-(5-phospho-beta-D-ribosyl)imidazole-4-carboxamido]succinate + ADP + phosphate + 2 H(+) [RHEA:22628]
Step 2 of 2: adenylosuccinate lyase (EC 4.3.2.2). Genes: purB (NCTC12742_01200, A0A448VND8)
  (2S)-2-[5-amino-1-(5-phospho-beta-D-ribosyl)imidazole-4-carboxamido]succinate = 5-amino-1-(5-phospho-beta-D-ribosyl)imidazole-4-carboxamide + fumarate [RHEA:23920]
  N(6)-(1,2-dicarboxyethyl)-AMP = fumarate + AMP [RHEA:16853]

Pathway: IMP biosynthesis via de novo pathway (purine metabolism) in Neisseria weaveri.
